Senp5
Organism: Rattus norvegicus (translated from human by orthology)
Evidence: text mining, prediction, high-throughput screens or automatic expansion of pathway diagrams; not curated as such by hand
Identifier: D4A2S8

Text-mined or predicted regulation:
Transcription factors without a cited paper, each regulates transcription of Senp5: A0A8I5ZMQ8, E2f4, Ets1, Fos, Foxa1, Gata3, Hnf4a, Mitf, Prdm14, Tfap2c [PAZAR, DoRothEA confidence D]; Nfe2l1 [ReMap, DoRothEA confidence D]